# Phytohormone action > jasmonic acid > biosynthesis > acyl-CoA thioesterase (ACH)

Organism: Zostera marina
Source: MapMan bin assignment (PLAZA 5.0)

Genes assigned to this bin (1):
- Zosma03g26850

Identifier: 11.7.1.9
Parent bin: Phytohormone action > jasmonic acid > biosynthesis
